A pathway in Equus caballus.

Interactions (the order is not curated; it follows the arrows of the diagram):
1. (Aerobic cell metabolism, Inflammation, Environmental contaminants, Radiation protective agents) leads to Reactive oxigen species
2. Reactive oxigen species leads to Redox sensetive kinases, transcription factors & receptors
3. Reactive oxigen species leads to IKBKG
4. Reactive oxigen species inhibits PTEN
5. Reactive oxigen species leads to AKT1 {P}
6. Reactive oxigen species leads to ATR
7. Redox sensetive kinases, transcription factors & receptors is converted to MAP3K5
8. Redox sensetive kinases, transcription factors & receptors leads to IKBKG
9. Redox sensetive kinases, transcription factors & receptors leads to PIK3CA
10. Redox sensetive kinases, transcription factors & receptors leads to ATR
11. MAP3K5 leads to IKBKG
12. MAP3K5 leads to MAP2K4
13. MAP3K5 leads to MAP2K3
14. MAP2K4 leads to MAPK8
15. MAPK8 leads to NFKB1
16. MAPK8 leads to SIRT1
17. MAPK8 leads to FOXO1
18. MAPK8 leads to ATF2
19. MAPK8 leads to TP53
20. MAPK8 leads to FOS
21. SIRT1 leads to Anti-oxidants
22. Anti-oxidants inhibits Reactive oxigen species
23. Anti-oxidants -- NRF1
24. FOXO1 leads to Anti-oxidants
25. ATF2 leads to (Cell-cycle progression, Apoptosis, Differentiation, Inflammation)
26. TP53 leads to TP53 {P} (catalysed by Chk1; inhibited by MDM2)
27. TP53 {P} leads to CDKN1A
28. CDKN1A inhibits (CCNE1, CDK2)
29. (CCNE1, CDK2) leads to Cell-cycle progression
30. FOS leads to (Cell-cycle progression, Apoptosis, Differentiation, Inflammation)
31. MAP2K3 leads to MAPK14
32. MAPK14 leads to RPS6KA5
33. RPS6KA5 leads to ATF2
34. RPS6KA5 leads to CREB1
35. CREB1 leads to (Cell-cycle progression, Apoptosis, Differentiation, Inflammation)
36. PIK3CA leads to PIP {P}
37. PIP {P} leads to IPCEF1
38. IPCEF1 leads to PIP {P} (catalysed by PTEN)
39. ATR leads to Chk1
40. PTEN leads to AKT1 {P}
41. AKT1 {P} inhibits TSC1
42. AKT1 {P} leads to Cell-cycle progression
43. 2xKEAP1:CUL3:NFE2L2 complex leads to KEAP1:CUL3:NFE2L2 {U} complex (inhibited by Reactive oxigen species, CDKN1A)
44. NFE2L2 leads to NFKB1
45. NFE2L2 leads to Anti-oxidants
46. NFE2L2 leads to MDM2
47. NFE2L2 {U} leads to NRF2 degradation
48. NFKB1 leads to NFKB1
49. IKBKB leads to IkB ubiquitination {P} (catalysed by IKBKG)
50. NOX1:NFKB1 complex is converted to Anrti-apoptotic gene activation
51. NOX1:NFKB1 complex leads to Inflammation
52. Anrti-apoptotic gene activation -- (BCL2, BCL2L1, c-IAP)
53. Inflammation -- (ICAM1, IL1A, CXCL8, PTGS2, IL6, TNF, NOS2)
54. Rheb leads to Rheb {GTP} (catalysed by TSC1)
55. Rheb {GTP} leads to MTOR
56. MTOR leads to (Angiogenesis, Migration/invasion)
57. MTOR leads to Cell-cycle progression

Also drawn, without a connecting line: KEAP1

Genes and proteins (48): FOXO1, BCL2, RPS6KA5, TSC1, ATF2, FOS, PIK3CA, NQO1, CCNE1, CAT, MAPK8, ICAM1, NFKB1, IL1A, IKBKB, CXCL8, KEAP1, TP53, NOX1, SIRT1, GSX1, CUL3, CDK2, ATR, NFE2L2, BCL2L1, MAP3K5, PTEN, AKT1, HMOX1, IPCEF1, PTGS2, IKBKG, PINK1, IL6, CDKN1A, RHEB, MAP2K4, MDM2, MAP2K3, PIP, CREB1, NRF1, MAPK14, TNF, SOD2, MTOR, NOS2

Metabolites: Reactive oxigen species (CHEBI:26523)

Pathway name: Molecular pathway for oxidative stress
Organism: Equus caballus. WikiPathways WP5477.
This pathway was inferred from Homo sapiens pathway WP5477.gpml (WP5477_r135819) with a 86.0% conversion rate.
Classified as: signaling pathway; oxidative stress response pathway

Oxidative stress occurs when there is an imbalance of free radicals and antioxidants in the body, resulting in too many free radicals and not enough antioxidants. This excess of free radicals can damage the body's cells and tissues.

References:
- Brittney Joy-Anne Foo et al. (2021) Interplay between Mitochondrial Metabolism and Cellular Redox State Dictates Cancer Cell Survival ResearchGate. PMID 34777681
- Yong Son et al. (2013) Reactive oxygen species in the activation of MAP kinases NIH. PMID 23849857
- Shuya Kasai et al. (2020) Regulation of Nrf2 by Mitochondrial Reactive Oxygen Species in Physiology and Pathology MDPI. PMID 32079324
- Lakhan Kma et al. (2021) The interplay of ROS and the PI3K/Akt pathway in autophagy regulation Wiley. PMID 33442914
- Danfeng Xue et al. (2020) Emerging role of NRF2 in ROS-mediated tumor chemoresistance Elsevier. PMID 32858502
- Anuradha Kirtonia et al. (2020) The multifaceted role of reactive oxygen species in tumorigenesis ResearchGate. PMID 32358622
- Mira Hammad et al. (2023) Pathogenic and Non-Pathogenic Cells: A Possible General Mechanism of Resistance to Therapy MDPI. PMID 37507911
- Silvia Trombetti et al. (2021) Oxidative Stress and ROS-Mediated Signaling in Leukemia: Novel Promising Perspectives to Eradicate Chemoresistant Cells in Myeloid Leukemia ResearchGate. PMID 33671113
- Ryoichi HAYAKAWA et al. (2012) Therapeutic targets in the ASK1-dependent stress signaling pathways NCBI. PMID 23060232
- Michael J Morgan et al. (2011) Crosstalk of reactive oxygen species and NF-κB signaling Nature. PMID 21187859